MapMan bin: Cell wall organisation > hemicellulose > arabinogalactan
Species: Malus domestica
Database: MapMan bin assignment (PLAZA 5.0)
Identifier: 21.2.5
Parent bin: Cell wall organisation > hemicellulose
Child terms with annotated genes: Cell wall organisation > hemicellulose > arabinogalactan > biosynthesis (21); Cell wall organisation > hemicellulose > arabinogalactan > modification (4)

Cell wall organisation > hemicellulose > arabinogalactan > biosynthesis (21):
- MD03G1241400
- MD09G1109300
- MD09G1044100
- MD08G1061800
- MD00G1104200
- MD17G1097500
- MD00G1034600
- MD11G1162900
- MD12G1078600
- MD03G1199500
- MD11G1260700
- MD15G1059900
- MD15G1358800
- MD11G1216400
- MD17G1046000
- MD05G1347600
- MD10G1322000
- MD10G1001400
- MD03G1142400
- MD06G1122400
- MD13G1101600

Cell wall organisation > hemicellulose > arabinogalactan > modification (4):
- MD15G1297500
- MD15G1297600
- MD02G1186200
- MD02G1186100
